orange1.1g036655m.g targets (part 2 of 2)
Citrus sinensis, PlantRegMap

Method: promoter scan with the factor's binding motif, no further support

Genes with the motif in their promoter, continued:
orange1.1g033663m.g, orange1.1g033712m.g, orange1.1g033715m.g, orange1.1g033730m.g, orange1.1g033799m.g, orange1.1g033901m.g, orange1.1g033936m.g, orange1.1g033949m.g, orange1.1g033963m.g, orange1.1g034002m.g, orange1.1g034010m.g, orange1.1g034100m.g, orange1.1g034107m.g, orange1.1g034133m.g, orange1.1g034139m.g, orange1.1g034143m.g, orange1.1g034153m.g, orange1.1g034159m.g, orange1.1g034171m.g, orange1.1g034223m.g, orange1.1g034254m.g, orange1.1g034261m.g, orange1.1g034288m.g, orange1.1g034330m.g, orange1.1g034387m.g,
orange1.1g034396m.g, orange1.1g034400m.g, orange1.1g034402m.g, orange1.1g034429m.g, orange1.1g034430m.g, orange1.1g034434m.g, orange1.1g034448m.g, orange1.1g034519m.g, orange1.1g034556m.g, orange1.1g034598m.g, orange1.1g034647m.g, orange1.1g034673m.g, orange1.1g034699m.g, orange1.1g034703m.g, orange1.1g034721m.g, orange1.1g034792m.g, orange1.1g034793m.g, orange1.1g034796m.g, orange1.1g034819m.g, orange1.1g034824m.g, orange1.1g034829m.g, orange1.1g034905m.g, orange1.1g034959m.g, orange1.1g034992m.g, orange1.1g035008m.g,
orange1.1g035032m.g, orange1.1g035088m.g, orange1.1g035144m.g, orange1.1g035163m.g, orange1.1g035165m.g, orange1.1g035217m.g, orange1.1g035254m.g, orange1.1g035262m.g, orange1.1g035291m.g, orange1.1g035293m.g, orange1.1g035296m.g, orange1.1g035342m.g, orange1.1g035355m.g, orange1.1g035399m.g, orange1.1g035443m.g, orange1.1g035452m.g, orange1.1g035453m.g, orange1.1g035503m.g, orange1.1g035507m.g, orange1.1g035544m.g, orange1.1g035563m.g, orange1.1g035574m.g, orange1.1g035582m.g, orange1.1g035609m.g, orange1.1g035625m.g,
orange1.1g035646m.g, orange1.1g035656m.g, orange1.1g035667m.g, orange1.1g035678m.g, orange1.1g035683m.g, orange1.1g035703m.g, orange1.1g035710m.g, orange1.1g035714m.g, orange1.1g035742m.g, orange1.1g035778m.g, orange1.1g035779m.g, orange1.1g035821m.g, orange1.1g035837m.g, orange1.1g035854m.g, orange1.1g035861m.g, orange1.1g035867m.g, orange1.1g035870m.g, orange1.1g035871m.g, orange1.1g035894m.g, orange1.1g035906m.g, orange1.1g035918m.g, orange1.1g035948m.g, orange1.1g035993m.g, orange1.1g036031m.g, orange1.1g036042m.g,
orange1.1g036046m.g, orange1.1g036049m.g, orange1.1g036055m.g, orange1.1g036063m.g, orange1.1g036079m.g, orange1.1g036081m.g, orange1.1g036114m.g, orange1.1g036122m.g, orange1.1g036123m.g, orange1.1g036130m.g, orange1.1g036145m.g, orange1.1g036147m.g, orange1.1g036178m.g, orange1.1g036219m.g, orange1.1g036246m.g, orange1.1g036277m.g, orange1.1g036367m.g, orange1.1g036378m.g, orange1.1g036382m.g, orange1.1g036407m.g, orange1.1g036421m.g, orange1.1g036462m.g, orange1.1g036465m.g, orange1.1g036534m.g, orange1.1g036554m.g,
orange1.1g036568m.g, orange1.1g036584m.g, orange1.1g036591m.g, orange1.1g036632m.g, orange1.1g036640m.g, orange1.1g036646m.g, orange1.1g036659m.g, orange1.1g036666m.g, orange1.1g036675m.g, orange1.1g036685m.g, orange1.1g036712m.g, orange1.1g036714m.g, orange1.1g036739m.g, orange1.1g036758m.g, orange1.1g036760m.g, orange1.1g036781m.g, orange1.1g036794m.g, orange1.1g036829m.g, orange1.1g036865m.g, orange1.1g036882m.g, orange1.1g036921m.g, orange1.1g036930m.g, orange1.1g036934m.g, orange1.1g036952m.g, orange1.1g036953m.g,
orange1.1g036981m.g, orange1.1g037001m.g, orange1.1g037010m.g, orange1.1g037017m.g, orange1.1g037020m.g, orange1.1g037047m.g, orange1.1g037050m.g, orange1.1g037068m.g, orange1.1g037087m.g, orange1.1g037134m.g, orange1.1g037142m.g, orange1.1g037152m.g, orange1.1g037192m.g, orange1.1g037202m.g, orange1.1g037205m.g, orange1.1g037237m.g, orange1.1g037255m.g, orange1.1g037272m.g, orange1.1g037277m.g, orange1.1g037288m.g, orange1.1g037290m.g, orange1.1g037312m.g, orange1.1g037318m.g, orange1.1g037333m.g, orange1.1g037354m.g,
orange1.1g037367m.g, orange1.1g037375m.g, orange1.1g037380m.g, orange1.1g037392m.g, orange1.1g037405m.g, orange1.1g037430m.g, orange1.1g037432m.g, orange1.1g037451m.g, orange1.1g037458m.g, orange1.1g037470m.g, orange1.1g037504m.g, orange1.1g037515m.g, orange1.1g037528m.g, orange1.1g037554m.g, orange1.1g037583m.g, orange1.1g037593m.g, orange1.1g037644m.g, orange1.1g037673m.g, orange1.1g037699m.g, orange1.1g037749m.g, orange1.1g037758m.g, orange1.1g037778m.g, orange1.1g037779m.g, orange1.1g037798m.g, orange1.1g037800m.g,
orange1.1g037813m.g, orange1.1g037832m.g, orange1.1g037836m.g, orange1.1g037840m.g, orange1.1g037842m.g, orange1.1g037850m.g, orange1.1g037895m.g, orange1.1g037899m.g, orange1.1g037943m.g, orange1.1g037952m.g, orange1.1g037990m.g, orange1.1g037996m.g, orange1.1g038028m.g, orange1.1g038042m.g, orange1.1g038048m.g, orange1.1g038049m.g, orange1.1g038062m.g, orange1.1g038071m.g, orange1.1g038076m.g, orange1.1g038118m.g, orange1.1g038121m.g, orange1.1g038124m.g, orange1.1g038133m.g, orange1.1g038143m.g, orange1.1g038159m.g,
orange1.1g038182m.g, orange1.1g038189m.g, orange1.1g038194m.g, orange1.1g038220m.g, orange1.1g038229m.g, orange1.1g038235m.g, orange1.1g038246m.g, orange1.1g038247m.g, orange1.1g038258m.g, orange1.1g038285m.g, orange1.1g038287m.g, orange1.1g038294m.g, orange1.1g038309m.g, orange1.1g038316m.g, orange1.1g038325m.g, orange1.1g038342m.g, orange1.1g038360m.g, orange1.1g038362m.g, orange1.1g038390m.g, orange1.1g038397m.g, orange1.1g038405m.g, orange1.1g038408m.g, orange1.1g038417m.g, orange1.1g038433m.g, orange1.1g038434m.g,
orange1.1g038436m.g, orange1.1g038487m.g, orange1.1g038519m.g, orange1.1g038558m.g, orange1.1g038561m.g, orange1.1g038565m.g, orange1.1g038583m.g, orange1.1g038640m.g, orange1.1g038650m.g, orange1.1g038651m.g, orange1.1g038654m.g, orange1.1g038661m.g, orange1.1g038665m.g, orange1.1g038668m.g, orange1.1g038669m.g, orange1.1g038672m.g, orange1.1g038680m.g, orange1.1g038692m.g, orange1.1g038709m.g, orange1.1g038710m.g, orange1.1g038713m.g, orange1.1g038730m.g, orange1.1g038738m.g, orange1.1g038759m.g, orange1.1g038773m.g,
orange1.1g038796m.g, orange1.1g038803m.g, orange1.1g038826m.g, orange1.1g038852m.g, orange1.1g038862m.g, orange1.1g038870m.g, orange1.1g038895m.g, orange1.1g038896m.g, orange1.1g038899m.g, orange1.1g038942m.g, orange1.1g038944m.g, orange1.1g038956m.g, orange1.1g038972m.g, orange1.1g038973m.g, orange1.1g039013m.g, orange1.1g039031m.g, orange1.1g039050m.g, orange1.1g039087m.g, orange1.1g039088m.g, orange1.1g039096m.g, orange1.1g039100m.g, orange1.1g039104m.g, orange1.1g039107m.g, orange1.1g039114m.g, orange1.1g039118m.g,
orange1.1g039130m.g, orange1.1g039143m.g, orange1.1g039172m.g, orange1.1g039185m.g, orange1.1g039207m.g, orange1.1g039212m.g, orange1.1g039221m.g, orange1.1g039234m.g, orange1.1g039237m.g, orange1.1g039253m.g, orange1.1g039255m.g, orange1.1g039263m.g, orange1.1g039281m.g, orange1.1g039325m.g, orange1.1g039467m.g, orange1.1g039484m.g, orange1.1g039487m.g, orange1.1g039497m.g, orange1.1g039498m.g, orange1.1g039511m.g, orange1.1g039532m.g, orange1.1g039538m.g, orange1.1g039575m.g, orange1.1g039577m.g, orange1.1g039581m.g,
orange1.1g039592m.g, orange1.1g039604m.g, orange1.1g039608m.g, orange1.1g039623m.g, orange1.1g039631m.g, orange1.1g039663m.g, orange1.1g039674m.g, orange1.1g039703m.g, orange1.1g039708m.g, orange1.1g039779m.g, orange1.1g039790m.g, orange1.1g039797m.g, orange1.1g039918m.g, orange1.1g039969m.g, orange1.1g039997m.g, orange1.1g040022m.g, orange1.1g040035m.g, orange1.1g040039m.g, orange1.1g040048m.g, orange1.1g040067m.g, orange1.1g040070m.g, orange1.1g040090m.g, orange1.1g040143m.g, orange1.1g040147m.g, orange1.1g040148m.g,
orange1.1g040173m.g, orange1.1g040175m.g, orange1.1g040188m.g, orange1.1g040203m.g, orange1.1g040221m.g, orange1.1g040255m.g, orange1.1g040261m.g, orange1.1g040287m.g, orange1.1g040308m.g, orange1.1g040317m.g, orange1.1g040319m.g, orange1.1g040324m.g, orange1.1g040357m.g, orange1.1g040367m.g, orange1.1g040390m.g, orange1.1g040393m.g, orange1.1g040435m.g, orange1.1g040453m.g, orange1.1g040456m.g, orange1.1g040461m.g, orange1.1g040476m.g, orange1.1g040481m.g, orange1.1g040494m.g, orange1.1g040506m.g, orange1.1g040524m.g,
orange1.1g040559m.g, orange1.1g040568m.g, orange1.1g040569m.g, orange1.1g040572m.g, orange1.1g040584m.g, orange1.1g040599m.g, orange1.1g040604m.g, orange1.1g040641m.g, orange1.1g040696m.g, orange1.1g040697m.g, orange1.1g040711m.g, orange1.1g040718m.g, orange1.1g040722m.g, orange1.1g040726m.g, orange1.1g040728m.g, orange1.1g040733m.g, orange1.1g040741m.g, orange1.1g040744m.g, orange1.1g040756m.g, orange1.1g040801m.g, orange1.1g040810m.g, orange1.1g040821m.g, orange1.1g040832m.g, orange1.1g040843m.g, orange1.1g040851m.g,
orange1.1g040861m.g, orange1.1g040886m.g, orange1.1g040900m.g, orange1.1g040917m.g, orange1.1g040930m.g, orange1.1g040941m.g, orange1.1g040989m.g, orange1.1g040996m.g, orange1.1g041014m.g, orange1.1g041017m.g, orange1.1g041038m.g, orange1.1g041043m.g, orange1.1g041108m.g, orange1.1g041124m.g, orange1.1g041135m.g, orange1.1g041179m.g, orange1.1g041189m.g, orange1.1g041221m.g, orange1.1g041242m.g, orange1.1g041269m.g, orange1.1g041282m.g, orange1.1g041308m.g, orange1.1g041329m.g, orange1.1g041331m.g, orange1.1g041349m.g,
orange1.1g041382m.g, orange1.1g041399m.g, orange1.1g041404m.g, orange1.1g041417m.g, orange1.1g041504m.g, orange1.1g041511m.g, orange1.1g041517m.g, orange1.1g041542m.g, orange1.1g041580m.g, orange1.1g041589m.g, orange1.1g041599m.g, orange1.1g041633m.g, orange1.1g041667m.g, orange1.1g041703m.g, orange1.1g041707m.g, orange1.1g041714m.g, orange1.1g041720m.g, orange1.1g041722m.g, orange1.1g041724m.g, orange1.1g041775m.g, orange1.1g041839m.g, orange1.1g041841m.g, orange1.1g041913m.g, orange1.1g041914m.g, orange1.1g041922m.g,
orange1.1g041930m.g, orange1.1g041946m.g, orange1.1g042013m.g, orange1.1g042033m.g, orange1.1g042041m.g, orange1.1g042043m.g, orange1.1g042074m.g, orange1.1g042083m.g, orange1.1g042102m.g, orange1.1g042116m.g, orange1.1g042130m.g, orange1.1g042138m.g, orange1.1g042145m.g, orange1.1g042149m.g, orange1.1g042166m.g, orange1.1g042171m.g, orange1.1g042207m.g, orange1.1g042215m.g, orange1.1g042246m.g, orange1.1g042250m.g, orange1.1g042267m.g, orange1.1g042307m.g, orange1.1g042330m.g, orange1.1g042357m.g, orange1.1g042376m.g,
orange1.1g042388m.g, orange1.1g042393m.g, orange1.1g042406m.g, orange1.1g042420m.g, orange1.1g042449m.g, orange1.1g042457m.g, orange1.1g042492m.g, orange1.1g042515m.g, orange1.1g042534m.g, orange1.1g042539m.g, orange1.1g042544m.g, orange1.1g042565m.g, orange1.1g042574m.g, orange1.1g042598m.g, orange1.1g042625m.g, orange1.1g042640m.g, orange1.1g042643m.g, orange1.1g042654m.g, orange1.1g042664m.g, orange1.1g042694m.g, orange1.1g042717m.g, orange1.1g042741m.g, orange1.1g042742m.g, orange1.1g042755m.g, orange1.1g042792m.g,
orange1.1g042835m.g, orange1.1g042844m.g, orange1.1g042847m.g, orange1.1g042855m.g, orange1.1g042877m.g, orange1.1g042882m.g, orange1.1g042883m.g, orange1.1g042898m.g, orange1.1g042911m.g, orange1.1g042912m.g, orange1.1g042947m.g, orange1.1g042997m.g, orange1.1g042999m.g, orange1.1g043011m.g, orange1.1g043016m.g, orange1.1g043021m.g, orange1.1g043032m.g, orange1.1g043053m.g, orange1.1g043078m.g, orange1.1g043086m.g, orange1.1g043106m.g, orange1.1g043114m.g, orange1.1g043122m.g, orange1.1g043131m.g, orange1.1g043137m.g,
orange1.1g043147m.g, orange1.1g043150m.g, orange1.1g043163m.g, orange1.1g043170m.g, orange1.1g043197m.g, orange1.1g043220m.g, orange1.1g043272m.g, orange1.1g043296m.g, orange1.1g043332m.g, orange1.1g043341m.g, orange1.1g043344m.g, orange1.1g043360m.g, orange1.1g043366m.g, orange1.1g043374m.g, orange1.1g043392m.g, orange1.1g043418m.g, orange1.1g043430m.g, orange1.1g043449m.g, orange1.1g043454m.g, orange1.1g043470m.g, orange1.1g043477m.g, orange1.1g043492m.g, orange1.1g043514m.g, orange1.1g043529m.g, orange1.1g043554m.g,
orange1.1g043568m.g, orange1.1g043581m.g, orange1.1g043654m.g, orange1.1g043656m.g, orange1.1g043665m.g, orange1.1g043702m.g, orange1.1g043736m.g, orange1.1g043749m.g, orange1.1g043756m.g, orange1.1g043764m.g, orange1.1g043767m.g, orange1.1g043792m.g, orange1.1g043833m.g, orange1.1g043840m.g, orange1.1g043847m.g, orange1.1g043890m.g, orange1.1g043903m.g, orange1.1g043969m.g, orange1.1g043971m.g, orange1.1g043992m.g, orange1.1g043995m.g, orange1.1g043998m.g, orange1.1g044010m.g, orange1.1g044023m.g, orange1.1g044025m.g,
orange1.1g044027m.g, orange1.1g044041m.g, orange1.1g044048m.g, orange1.1g044057m.g, orange1.1g044059m.g, orange1.1g044100m.g, orange1.1g044180m.g, orange1.1g044212m.g, orange1.1g044248m.g, orange1.1g044274m.g, orange1.1g044292m.g, orange1.1g044301m.g, orange1.1g044311m.g, orange1.1g044318m.g, orange1.1g044331m.g, orange1.1g044337m.g, orange1.1g044344m.g, orange1.1g044367m.g, orange1.1g044376m.g, orange1.1g044405m.g, orange1.1g044409m.g, orange1.1g044417m.g, orange1.1g044447m.g, orange1.1g044463m.g, orange1.1g044471m.g,
orange1.1g044473m.g, orange1.1g044480m.g, orange1.1g044499m.g, orange1.1g044501m.g, orange1.1g044507m.g, orange1.1g044508m.g, orange1.1g044515m.g, orange1.1g044522m.g, orange1.1g044528m.g, orange1.1g044540m.g, orange1.1g044568m.g, orange1.1g044575m.g, orange1.1g044582m.g, orange1.1g044593m.g, orange1.1g044627m.g, orange1.1g044636m.g, orange1.1g044645m.g, orange1.1g044673m.g, orange1.1g044674m.g, orange1.1g044684m.g, orange1.1g044696m.g, orange1.1g044708m.g, orange1.1g044720m.g, orange1.1g044721m.g, orange1.1g044730m.g,
orange1.1g044738m.g, orange1.1g044749m.g, orange1.1g044762m.g, orange1.1g044766m.g, orange1.1g044767m.g, orange1.1g044772m.g, orange1.1g044777m.g, orange1.1g044780m.g, orange1.1g044805m.g, orange1.1g044808m.g, orange1.1g044813m.g, orange1.1g044832m.g, orange1.1g044847m.g, orange1.1g044879m.g, orange1.1g044926m.g, orange1.1g044928m.g, orange1.1g044941m.g, orange1.1g044963m.g, orange1.1g044973m.g, orange1.1g044984m.g, orange1.1g044992m.g, orange1.1g045000m.g, orange1.1g045002m.g, orange1.1g045010m.g, orange1.1g045014m.g,
orange1.1g045021m.g, orange1.1g045029m.g, orange1.1g045050m.g, orange1.1g045063m.g, orange1.1g045078m.g, orange1.1g045086m.g, orange1.1g045110m.g, orange1.1g045139m.g, orange1.1g045144m.g, orange1.1g045145m.g, orange1.1g045148m.g, orange1.1g045151m.g, orange1.1g045161m.g, orange1.1g045193m.g, orange1.1g045213m.g, orange1.1g045230m.g, orange1.1g045239m.g, orange1.1g045255m.g, orange1.1g045256m.g, orange1.1g045301m.g, orange1.1g045306m.g, orange1.1g045319m.g, orange1.1g045355m.g, orange1.1g045383m.g, orange1.1g045388m.g,
orange1.1g045399m.g, orange1.1g045418m.g, orange1.1g045456m.g, orange1.1g045475m.g, orange1.1g045485m.g, orange1.1g045488m.g, orange1.1g045489m.g, orange1.1g045527m.g, orange1.1g045536m.g, orange1.1g045537m.g, orange1.1g045565m.g, orange1.1g045617m.g, orange1.1g045622m.g, orange1.1g045652m.g, orange1.1g045656m.g, orange1.1g045671m.g, orange1.1g045684m.g, orange1.1g045711m.g, orange1.1g045723m.g, orange1.1g045732m.g, orange1.1g045757m.g, orange1.1g045761m.g, orange1.1g045762m.g, orange1.1g045779m.g, orange1.1g045793m.g,
orange1.1g045794m.g, orange1.1g045795m.g, orange1.1g045799m.g, orange1.1g045819m.g, orange1.1g045827m.g, orange1.1g045828m.g, orange1.1g045830m.g, orange1.1g045835m.g, orange1.1g045840m.g, orange1.1g045871m.g, orange1.1g045892m.g, orange1.1g045916m.g, orange1.1g045921m.g, orange1.1g045926m.g, orange1.1g045930m.g, orange1.1g045932m.g, orange1.1g045942m.g, orange1.1g045968m.g, orange1.1g045975m.g, orange1.1g045991m.g, orange1.1g046001m.g, orange1.1g046011m.g, orange1.1g046013m.g, orange1.1g046025m.g, orange1.1g046037m.g,
orange1.1g046084m.g, orange1.1g046089m.g, orange1.1g046095m.g, orange1.1g046097m.g, orange1.1g046120m.g, orange1.1g046132m.g, orange1.1g046141m.g, orange1.1g046154m.g, orange1.1g046189m.g, orange1.1g046198m.g, orange1.1g046216m.g, orange1.1g046217m.g, orange1.1g046219m.g, orange1.1g046254m.g, orange1.1g046263m.g, orange1.1g046287m.g, orange1.1g046308m.g, orange1.1g046326m.g, orange1.1g046337m.g, orange1.1g046342m.g, orange1.1g046343m.g, orange1.1g046347m.g, orange1.1g046370m.g, orange1.1g046387m.g, orange1.1g046414m.g,
orange1.1g046416m.g, orange1.1g046417m.g, orange1.1g046419m.g, orange1.1g046441m.g, orange1.1g046451m.g, orange1.1g046459m.g, orange1.1g046463m.g, orange1.1g046500m.g, orange1.1g046502m.g, orange1.1g046515m.g, orange1.1g046517m.g, orange1.1g046524m.g, orange1.1g046538m.g, orange1.1g046548m.g, orange1.1g046558m.g, orange1.1g046567m.g, orange1.1g046573m.g, orange1.1g046589m.g, orange1.1g046629m.g, orange1.1g046631m.g, orange1.1g046633m.g, orange1.1g046654m.g, orange1.1g046676m.g, orange1.1g046691m.g, orange1.1g046696m.g,
orange1.1g046697m.g, orange1.1g046700m.g, orange1.1g046709m.g, orange1.1g046721m.g, orange1.1g046743m.g, orange1.1g046746m.g, orange1.1g046764m.g, orange1.1g046773m.g, orange1.1g046777m.g, orange1.1g046783m.g, orange1.1g046789m.g, orange1.1g046796m.g, orange1.1g046797m.g, orange1.1g046813m.g, orange1.1g046827m.g, orange1.1g046833m.g, orange1.1g046836m.g, orange1.1g046843m.g, orange1.1g046860m.g, orange1.1g046864m.g, orange1.1g046867m.g, orange1.1g046882m.g, orange1.1g046939m.g, orange1.1g046970m.g, orange1.1g046979m.g,
orange1.1g046997m.g, orange1.1g047002m.g, orange1.1g047008m.g, orange1.1g047012m.g, orange1.1g047014m.g, orange1.1g047029m.g, orange1.1g047042m.g, orange1.1g047048m.g, orange1.1g047055m.g, orange1.1g047058m.g, orange1.1g047083m.g, orange1.1g047115m.g, orange1.1g047144m.g, orange1.1g047149m.g, orange1.1g047150m.g, orange1.1g047168m.g, orange1.1g047170m.g, orange1.1g047194m.g, orange1.1g047241m.g, orange1.1g047248m.g, orange1.1g047266m.g, orange1.1g047277m.g, orange1.1g047293m.g, orange1.1g047298m.g, orange1.1g047330m.g,
orange1.1g047363m.g, orange1.1g047408m.g, orange1.1g047474m.g, orange1.1g047530m.g, orange1.1g047600m.g, orange1.1g047608m.g, orange1.1g047616m.g, orange1.1g047665m.g, orange1.1g047684m.g, orange1.1g047700m.g, orange1.1g047703m.g, orange1.1g047712m.g, orange1.1g047734m.g, orange1.1g047753m.g, orange1.1g047760m.g, orange1.1g047764m.g, orange1.1g047765m.g, orange1.1g047771m.g, orange1.1g047775m.g, orange1.1g047819m.g, orange1.1g047869m.g, orange1.1g047905m.g, orange1.1g047915m.g, orange1.1g047918m.g, orange1.1g047950m.g,
orange1.1g047953m.g, orange1.1g047989m.g, orange1.1g048039m.g, orange1.1g048048m.g, orange1.1g048058m.g, orange1.1g048090m.g, orange1.1g048098m.g, orange1.1g048106m.g, orange1.1g048137m.g, orange1.1g048188m.g, orange1.1g048199m.g, orange1.1g048229m.g, orange1.1g048244m.g, orange1.1g048246m.g, orange1.1g048249m.g, orange1.1g048257m.g, orange1.1g048280m.g, orange1.1g048314m.g, orange1.1g048317m.g, orange1.1g048333m.g, orange1.1g048346m.g, orange1.1g048355m.g, orange1.1g048372m.g, orange1.1g048384m.g, orange1.1g048391m.g,
orange1.1g048419m.g, orange1.1g048425m.g, orange1.1g048426m.g, orange1.1g048439m.g, orange1.1g048444m.g, orange1.1g048446m.g, orange1.1g048452m.g, orange1.1g048469m.g, orange1.1g048504m.g, orange1.1g048539m.g, orange1.1g048546m.g, orange1.1g048551m.g, orange1.1g048552m.g, orange1.1g048564m.g, orange1.1g048574m.g, orange1.1g048580m.g, orange1.1g048589m.g, orange1.1g048595m.g, orange1.1g048599m.g, orange1.1g048602m.g, orange1.1g048616m.g, orange1.1g048629m.g, orange1.1g048638m.g, orange1.1g048674m.g, orange1.1g048680m.g,
orange1.1g048709m.g, orange1.1g048725m.g, orange1.1g048735m.g, orange1.1g048741m.g, orange1.1g048745m.g, orange1.1g048788m.g, orange1.1g048791m.g, orange1.1g048793m.g, orange1.1g048794m.g, orange1.1g048804m.g, orange1.1g048807m.g
